phosphatidylethanolamine biosynthesis I in Minicystis rosea
Subsystem of Minicystis-rosea (paromita98/RECONSTRUCTION-OF-GENOME-SCALE-METABOLIC-MODEL), a genome-scale metabolic model of Minicystis rosea. It holds 32 reactions.

1. CDP-diacylglycerol:L-serine 3-phosphatidyltransferase, EC 2.7.8.8
   L-Serine + CDP-diacylglycerol => 2 H+ + CMP + ps_BS  (cytosol)
   KEGG R01800; MetaNetX MNXR107178

2. Phsophatidyl-L-serine carboxy-lyase, EC 4.1.1.65
   H+ + ps_BS => CO2 + Phosphatidylethanolamine  (cytosol)
   KEGG R02055; MetaNetX MNXR107292

3. Phosphatidylserine syntase (n-C12:0), EC 2.7.8.8
   L-Serine + CDP-1,2-didodecanoylglycerol => 2 H+ + CMP + phosphatidylserine didodecanoyl  (cytosol)

4. Phosphatidylserine decarboxylase (n-C12:0), EC 4.1.1.65
   2 H+ + phosphatidylserine didodecanoyl => CO2 + phosphatidylethanolamine didodecanoyl  (cytosol)

5. Phosphatidylserine syntase (n-C14:0), EC 2.7.8.8
   L-Serine + CDP-1,2-ditetradecanoylglycerol => 2 H+ + CMP + phosphatidylserine ditetradecanoyl  (cytosol)

6. Phosphatidylserine decarboxylase (n-C14:0), EC 4.1.1.65
   2 H+ + phosphatidylserine ditetradecanoyl => CO2 + phosphatidylethanolamine ditetradecanoyl  (cytosol)

7. Phosphatidylserine syntase (n-C14:1), EC 2.7.8.8
   L-Serine + CDP-1,2-ditetradec-7-enoylglycerol => 2 H+ + CMP + phosphatidylserine ditetradec-7-enoyl  (cytosol)

8. Phosphatidylserine decarboxylase (n-C14:1), EC 4.1.1.65
   2 H+ + phosphatidylserine ditetradec-7-enoyl => CO2 + phosphatidylethanolamine ditetradec-7-enoyl  (cytosol)

9. Phosphatidylserine syntase (n-C16:0), EC 2.7.8.8
   L-Serine + CDP-1,2-dihexadecanoylglycerol => 2 H+ + CMP + phosphatidylserine dihexadecanoyl  (cytosol)

10. Phosphatidylserine decarboxylase (n-C16:0), EC 4.1.1.65
   2 H+ + phosphatidylserine dihexadecanoyl => CO2 + phosphatidylethanolamine dihexadecanoyl  (cytosol)

11. Phosphatidylserine syntase (n-C16:1), EC 2.7.8.8
   L-Serine + CDP-1,2-dihexadec-9-enoylglycerol => 2 H+ + CMP + phosphatidylserine dihexadec-9-enoyl  (cytosol)

12. Phosphatidylserine decarboxylase (n-C16:1), EC 4.1.1.65
   2 H+ + phosphatidylserine dihexadec-9-enoyl => CO2 + phosphatidylethanolamine dihexadec-9enoyl  (cytosol)

13. Phosphatidylserine syntase (n-C18:0), EC 2.7.8.8
   L-Serine + CDP-1,2-dioctadecanoylglycerol => 2 H+ + CMP + phosphatidylserine dioctadecanoyl  (cytosol)

14. Phosphatidylserine decarboxylase (n-C18:0), EC 4.1.1.65
   2 H+ + phosphatidylserine dioctadecanoyl => CO2 + phosphatidylethanolamine dioctadecanoyl  (cytosol)

15. Phosphatidylserine syntase (n-C18:1), EC 2.7.8.8
   L-Serine + CDP-1,2-dioctadec-11-enoylglycerol => 2 H+ + CMP + phosphatidylserine dioctadec-11-enoyl  (cytosol)

16. Phosphatidylserine decarboxylase (n-C18:1), EC 4.1.1.65
   2 H+ + phosphatidylserine dioctadec-11-enoyl => CO2 + phosphatidylethanolamine dioctadec-11-enoyl  (cytosol)

17. Phosphatidylserine syntase (Ecoli), EC 2.7.8.8
   L-Serine + CDP-diacylglycerol <=> H+ + CMP + phosphatidylserine (Ecoli)  (cytosol)

18. Phosphatidylserine decarboxylase (Ecoli), EC 4.1.1.65
   H+ + phosphatidylserine (Ecoli) => CO2 + Phosphatidylethanolamine (Ecoli)  (cytosol)

19. isoheptadecanoyl-CDPdiacylglycerol-serine O-phosphatidyltransferase, EC 2.7.8.8
   L-Serine + CDP-1,2-diisoheptadecanoylglycerol => 2 H+ + CMP + Diisoheptadecanoylphosphatidylserine  (cytosol)

20. isoheptadecanoyl-phosphatidylserine decarboxylase, EC 4.1.1.65
   2 H+ + Diisoheptadecanoylphosphatidylserine <=> CO2 + Diisoheptadecanoylphosphatidylethanolamine  (cytosol)

21. anteisoheptadecanoyl-CDPdiacylglycerol-serine O-phosphatidyltransferase, EC 2.7.8.8
   L-Serine + CDP-1,2-dianteisoheptadecanoylglycerol => 2 H+ + CMP + Dianteisoheptadecanoylphosphatidylserine  (cytosol)

22. anteisoheptadecanoyl-phosphatidylserine decarboxylase, EC 4.1.1.65
   2 H+ + Dianteisoheptadecanoylphosphatidylserine <=> CO2 + Dianteisoheptadecanoylphosphatidylethanolamine  (cytosol)

23. isotetradecanoyl-CDPdiacylglycerol-serine O-phosphatidyltransferase, EC 2.7.8.8
   L-Serine + CDP-1,2-diisotetradecanoylglycerol => 2 H+ + CMP + Diisotetradecanoylphosphatidylserine  (cytosol)

24. isotetradecanoyl-phosphatidylserine decarboxylase, EC 4.1.1.65
   2 H+ + Diisotetradecanoylphosphatidylserine <=> CO2 + Diisotetradecanoylphosphatidylethanolamine  (cytosol)

25. isopentadecanoyl-CDPdiacylglycerol-serine O-phosphatidyltransferase, EC 2.7.8.8
   L-Serine + CDP-1,2-diisopentadecanoylglycerol => 2 H+ + CMP + Diisopentadecanoylphosphatidylserine  (cytosol)

26. isopentadecanoyl-phosphatidylserine decarboxylase, EC 4.1.1.65
   2 H+ + Diisopentadecanoylphosphatidylserine <=> CO2 + Diisopentadecanoylphosphatidylethanolamine  (cytosol)

27. anteisopentadecanoyl-CDPdiacylglycerol-serine O-phosphatidyltransferase, EC 2.7.8.8
   L-Serine + CDP-1,2-dianteisopentadecanoylglycerol => 2 H+ + CMP + Dianteisopentadecanoylphosphatidylserine  (cytosol)

28. anteisopentadecanoyl-phosphatidylserine decarboxylase, EC 4.1.1.65
   2 H+ + Dianteisopentadecanoylphosphatidylserine <=> CO2 + Dianteisopentadecanoylphosphatidylethanolamine  (cytosol)

29. isohexadecanoyl-CDPdiacylglycerol-serine O-phosphatidyltransferase, EC 2.7.8.8
   L-Serine + CDP-1,2-diisohexadecanoylglycerol => 2 H+ + CMP + Diisohexadecanoylphosphatidylserine  (cytosol)

30. isohexadecanoyl-phosphatidylserine decarboxylase, EC 4.1.1.65
   2 H+ + Diisohexadecanoylphosphatidylserine <=> CO2 + Diisohexadecanoylphosphatidylethanolamine  (cytosol)

31. archaetidylserine decarboxylase, EC 4.1.1.65
   H+ + 2,3-O-phytanyl-sn-glycero-1-phosphoserine => CO2 + 2,3-O-phytanyl-sn-glycero-1-phosphoethanolamine  (cytosol)
   MetaNetX MNXR96051

32. hydroxyarchaetidylserine decarboxylase, EC 4.1.1.65
   H+ + 2-O-(3’-hydroxy)phytanyl-3-O-phytanyl-sn-glycero-l-phosphoserine => CO2 + 2-O-(3’-hydroxy)phytanyl-3-O-phytanyl-sn-glycero-l-phosphoethanolamine  (cytosol)